Non-phosphorylated Entner-Doudoroff pathway in Pseudoroseomonas cervicalis PL22-11A

Genome GCF_027920465.1 (Alphaproteobacteria); 8 of 11 orthologous groups present.

- Gdh, Glucose 1-dehydrogenase (COG1063; EC 1.1.1.47): PFY06_RS02025 (WP_271136786.1, 389 aa), PFY06_RS17860 (WP_271138301.1, 338 aa), PFY06_RS20105 (WP_271138467.1, 343 aa), PFY06_RS20320 (WP_271138691.1, 347 aa)
- Gld, Glucose 1-dehydrogenase (COG2303; EC 1.1.5.9): PFY06_RS19625 (WP_271138568.1, 589 aa), PFY06_RS20125 (WP_271138470.1, 589 aa), PFY06_RS20290 (WP_271138686.1, 532 aa)
- Gnl, Gluconolactonase (COG3386; EC 3.1.1.17): PFY06_RS01355 (WP_271136668.1, 320 aa), PFY06_RS04120 (WP_271137152.1, 362 aa), PFY06_RS14690 (WP_271135961.1, 296 aa), PFY06_RS15560 (WP_271136122.1, 358 aa), PFY06_RS18345 (WP_271138068.1, 306 aa)
- Gad, Gluconate dehydratase (COG4948; EC 4.2.1.39): PFY06_RS07200 (WP_271137690.1, 379 aa), PFY06_RS07205 (WP_271137691.1, 391 aa), PFY06_RS07215 (WP_271137693.1, 379 aa), PFY06_RS09980 (WP_271135120.1, 381 aa), PFY06_RS10885 (WP_271135269.1, 369 aa), PFY06_RS11140 (WP_271135317.1, 376 aa), PFY06_RS17210 (WP_271136392.1, 393 aa), PFY06_RS19350 (WP_271138520.1, 401 aa)
- CutA, Glyceraldehyde dehydrogenase large chain (COG1529; EC 1.2.99.8): PFY06_RS10570 (WP_271135217.1, 783 aa), PFY06_RS10655 (WP_271135230.1, 747 aa), PFY06_RS10910 (WP_271135274.1, 801 aa), PFY06_RS14695 (WP_271135962.1, 776 aa), PFY06_RS15385 (WP_271136090.1, 281 aa), PFY06_RS17850 (WP_271138300.1, 761 aa)
- CutB, Glyceraldehyde dehydrogenase medium chain (COG1319; EC 1.2.99.8): PFY06_RS10650 (WP_271135229.1, 334 aa), PFY06_RS10905 (WP_271135273.1, 263 aa), PFY06_RS17845 (WP_271138299.1, 328 aa)
- CutC, Glyceraldehyde dehydrogenase small chain (COG2080; EC 1.2.99.8): PFY06_RS10645 (WP_271135228.1, 170 aa), PFY06_RS10915 (WP_007002410.1, 167 aa), PFY06_RS17840 (WP_271138298.1, 175 aa), PFY06_RS19075 (WP_271138203.1, 149 aa)
- GckA, Glycerate 2-kinase (COG2379; EC 2.7.1.165): PFY06_RS08690 (WP_271134889.1, 427 aa)
Not found in this genome: GntK (COG3265), GntF (COG1070), GarK (COG1929)
